Organism: Nocardia asteroides NBRC 15531. Proteins placed by automatic annotation (unreviewed entries).

Sub-pathway: phenylpyruvate from prephenate
Step 1 of 1: prephenate dehydratase (EC 4.2.1.51). Genes: pheA (NCAST_25_03880, U5EC82)
  prephenate + H(+) = 3-phenylpyruvate + CO2 + H2O [RHEA:21648]

Pathway: L-phenylalanine biosynthesis (amino-acid biosynthesis) in Nocardia asteroides NBRC 15531.
